MapMan bin: Protein biosynthesis > organelle machinery > translation termination > ribosome recycling factor (RRF)
Species: Gossypium hirsutum
Database: MapMan bin assignment (PLAZA 5.0)
Identifier: 17.7.5.3
Parent bin: Protein biosynthesis > organelle machinery > translation termination

Genes assigned to this bin (4):
Gohir.A01G198200, Gohir.D01G188400, Gohir.A11G123200, Gohir.D11G128400
